# Protein homeostasis > ubiquitin-proteasome system > membrane-associated protein degradation > ER-associated protein degradation (ERAD) > substrate extraction

Organism: Actinidia chinensis
Source: MapMan bin assignment (PLAZA 5.0)

Protein homeostasis > ubiquitin-proteasome system > membrane-associated protein degradation > ER-associated protein degradation (ERAD) > substrate extraction > substrate-to-CDC48 bridging factor (PUX1) (2):
- Actinidia05943
- Actinidia35792

Protein homeostasis > ubiquitin-proteasome system > membrane-associated protein degradation > ER-associated protein degradation (ERAD) > substrate extraction > membrane protein retrotranslocase (DFM1) (6):
Actinidia26925 Actinidia17508 Actinidia13602 Actinidia05523 Actinidia24978 Actinidia39772

Identifier: 19.2.4.2.2
Parent bin: Protein homeostasis > ubiquitin-proteasome system > membrane-associated protein degradation > ER-associated protein degradation (ERAD)
Child terms with annotated genes: Protein homeostasis > ubiquitin-proteasome system > membrane-associated protein degradation > ER-associated protein degradation (ERAD) > substrate extraction > substrate-to-CDC48 bridging factor (PUX1) (2); Protein homeostasis > ubiquitin-proteasome system > membrane-associated protein degradation > ER-associated protein degradation (ERAD) > substrate extraction > membrane protein retrotranslocase (DFM1) (6)
